A KEGG organism pathway
Organism: Paracoccidioides brasiliensis (Eukaryotes > Fungi > Ascomycetes > Eurotiomycetes)
Genes are placed on KEGG's reference pathway by orthology. The organism may not use every step.

Reaction sequence 1
(1) D-Fructose 6-phosphate => D-Glucosamine 6-phosphate. L-Glutamine + D-Fructose 6-phosphate <=> L-Glutamate + D-Glucosamine 6-phosphate (R00768, EC 2.6.1.16). Catalysed by glutamine---fructose-6-phosphate transaminase (isomerizing): PADG_03984.
(2) D-Glucosamine 6-phosphate => N-Acetyl-D-glucosamine 6-phosphate. Acetyl-CoA + D-Glucosamine 6-phosphate <=> CoA + N-Acetyl-D-glucosamine 6-phosphate (R02058, EC 2.3.1.4). Catalysed by glucosamine-phosphate N-acetyltransferase: PADG_08120.
(3) N-Acetyl-D-glucosamine 6-phosphate <=> N-Acetyl-alpha-D-glucosamine 1-phosphate (R08193, EC 5.4.2.3). Catalysed by phosphoacetylglucosamine mutase: PADG_00604.
(4) N-Acetyl-alpha-D-glucosamine 1-phosphate => UDP-N-acetyl-alpha-D-glucosamine. UTP + N-Acetyl-alpha-D-glucosamine 1-phosphate <=> Diphosphate + UDP-N-acetyl-alpha-D-glucosamine (R00416, EC 2.7.7.23). Catalysed by UDP-N-acetylglucosamine/UDP-N-acetylgalactosamine diphosphorylase: PADG_04312.

Reaction sequence 2
(1) alpha-D-Glucose => alpha-D-Glucose 6-phosphate. ATP + alpha-D-Glucose <=> ADP + alpha-D-Glucose 6-phosphate (R01786, EC 2.7.1.1). Catalysed by hexokinase: PADG_03813, PADG_00393, PADG_07950.
(2) alpha-D-Glucose 6-phosphate <=> D-Glucose 1-phosphate. D-Glucose 1-phosphate <=> alpha-D-Glucose 6-phosphate (R00959, EC 5.4.2.2). Catalysed by phosphoglucomutase: PADG_11132, PADG_06493.
(3) D-Glucose 1-phosphate <=> UDP-glucose. UTP + D-Glucose 1-phosphate <=> Diphosphate + UDP-glucose (R00289, EC 2.7.7.9). Catalysed by UTP--glucose-1-phosphate uridylyltransferase: PADG_04374.

Reaction sequence 3
(1) D-Mannose => D-Mannose 6-phosphate. ATP + D-Mannose <=> ADP + D-Mannose 6-phosphate (R01326, EC 2.7.1.1). Catalysed by hexokinase: PADG_03813, PADG_00393, PADG_07950.
(2) D-Mannose 6-phosphate <=> D-Mannose 1-phosphate (R01818, EC 5.4.2.8). Catalysed by phosphomannomutase: PADG_03943.
(3) D-Mannose 1-phosphate <=> GDP-mannose. GTP + D-Mannose 1-phosphate <=> Diphosphate + GDP-mannose (R00885, EC 2.7.7.13). Catalysed by mannose-1-phosphate guanylyltransferase: PADG_01745, PADG_08474.

Reaction sequence 4
(1) alpha-D-Galactose => alpha-D-Galactose 1-phosphate. ATP + alpha-D-Galactose <=> ADP + alpha-D-Galactose 1-phosphate (R01092, EC 2.7.1.6). Catalysed by galactokinase: PADG_00561.
(2) alpha-D-Galactose 1-phosphate <=> UDP-alpha-D-galactose. UDP-glucose + alpha-D-Galactose 1-phosphate <=> D-Glucose 1-phosphate + UDP-alpha-D-galactose (R00955, EC 2.7.7.12). Catalysed by UDPglucose--hexose-1-phosphate uridylyltransferase: PADG_03200.

Further reactions
- N-Acetyl-alpha-D-galactosamine 1-phosphate <=> UDP-N-acetyl-D-galactosamine. UTP + N-Acetyl-alpha-D-galactosamine 1-phosphate <=> Diphosphate + UDP-N-acetyl-D-galactosamine (R10183, EC 2.7.7.83). Catalysed by UDP-N-acetylglucosamine/UDP-N-acetylgalactosamine diphosphorylase: PADG_04312.
- D-Fructose 6-phosphate <=> D-Mannose 6-phosphate. D-Mannose 6-phosphate <=> D-Fructose 6-phosphate (R00772, EC 5.3.1.8). Catalysed by mannose-6-phosphate isomerase: PADG_02132.
- UDP-glucose <=> UDP-alpha-D-galactose (R00291, EC 5.1.3.2). Catalysed by UDP-glucose 4-epimerase: PADG_05419.
- D-Glucosamine 6-phosphate => D-Fructose 6-phosphate. D-Glucosamine 6-phosphate + H2O <=> D-Fructose 6-phosphate + Ammonia (R00765, EC 3.5.99.6). Catalysed by glucosamine-6-phosphate deaminase: PADG_00401.
- UDP-N-acetyl-alpha-D-glucosamine => Chitin. UDP-N-acetyl-alpha-D-glucosamine + Chitin <=> UDP + Chitin (R02335, EC 2.4.1.16). Catalysed by chitin synthase: PADG_06438, PADG_02603, PADG_02784, PADG_07911, PADG_07913, PADG_08636, PADG_12130.
- Chitin => N-Acetyl-D-glucosamine. Chitin + H2O <=> N-Acetyl-D-glucosamine + Chitin (R01206, EC 3.2.1.14). Catalysed by chitinase: PADG_00994, PADG_03347, PADG_07744.
- N-Acetyl-D-glucosamine 6-phosphate => D-Glucosamine 6-phosphate. N-Acetyl-D-glucosamine 6-phosphate + H2O <=> D-Glucosamine 6-phosphate + Acetate (R02059, EC 3.5.1.25). Catalysed by N-acetylglucosamine-6-phosphate deacetylase: PADG_00407.
- D-Glucosamine => D-Glucosamine 6-phosphate. ATP + D-Glucosamine <=> ADP + D-Glucosamine 6-phosphate (R01961, EC 2.7.1.1). Catalysed by hexokinase: PADG_03813, PADG_00393, PADG_07950.
- Chitin => Chitobiose. Chitin + H2O <=> Chitobiose + Chitin (R02334, EC 3.2.1.14). Catalysed by chitinase: PADG_00994, PADG_03347, PADG_07744.
- Chitobiose => N-Acetyl-D-glucosamine. Chitobiose + H2O <=> 2 N-Acetyl-D-glucosamine (R00022, EC 3.2.1.52). Catalysed by beta-N-acetylhexosaminidase: PADG_00400; hexosaminidase: PADG_06728, PADG_03695, PADG_07860.
- alpha-D-Glucose 6-phosphate <=> beta-D-Fructose 6-phosphate (R02740, EC 5.3.1.9). Catalysed by glucose-6-phosphate isomerase: PADG_00451.
- alpha-D-Glucose 6-phosphate <=> D-Fructose 6-phosphate (R13199, EC 5.3.1.9). Catalysed by glucose-6-phosphate isomerase: PADG_00451.
- Arabinan => L-Arabinose. Arabinan + H2O <=> Arabinan + L-Arabinose (R01762, EC 3.2.1.55). Catalysed by alpha-L-arabinofuranosidase: PADG_05664.
- D-Fructose => D-Fructose 6-phosphate. ATP + D-Fructose <=> ADP + D-Fructose 6-phosphate (R00760, EC 2.7.1.1). Catalysed by hexokinase: PADG_03813, PADG_00393, PADG_07950.

Other genes on the map
- PADG_03872: NADH-cytochrome b5 reductase 2 [K00326; EC 1.6.2.2]
- PADG_07104: NADH-cytochrome b5 reductase 1 [K00326; EC 1.6.2.2]

The pathway described above: Amino sugar and nucleotide sugar metabolism - Paracoccidioides brasiliensis
KEGG pathway pbn00520
Class: Metabolism > Glycan biosynthesis and metabolism

Modules complete in this genome
- UDP-Glc biosynthesis, Glc => UDP-Glc (M00549)
- UDP-Gal biosynthesis, Gal => UDP-Gal (M00554)
- UDP-GlcNAc biosynthesis, eukaryotes, Fru-6P => UDP-GlcNAc (M00892)
- UDP-Galf biosynthesis, UDP-Glc => UDP-Galf (M01004)
- GDP-Man biosynthesis, Man => GDP-Man (M01015)
- GDP-Man biosynthesis, Fru-6P => GDP-Man (M01000)
